Organism: Tarenaya hassleriana
Source: MapMan bin assignment (PLAZA 5.0)

Genes assigned to this bin (1):
- THA.LOC104819173

MapMan bin: RNA processing > RNA 3'-end processing > snRNA maturation > DSP snRNA processing complex > nuclease component CPSF73-I
Identifier: 16.3.2.1.5
Parent bin: RNA processing > RNA 3'-end processing > snRNA maturation > DSP snRNA processing complex
